# Predicted complex CKI1-HTA1-HTB1-HTZ1 and others
Organism: Saccharomyces cerevisiae S288C
Complex Portal accession: CPX-27978

Components:
1. HTB1 (Histone H2B.1, UniProt P02293)
2. HTA1 (Histone H2A.1, UniProt P04911)
3. CKI1 (Choline kinase, UniProt P20485)
4. NAP1 (Nucleosome assembly protein, UniProt P25293)
5. KAP114 (Importin subunit beta-5, UniProt P53067)
6. HTZ1 (Histone H2A.Z, UniProt Q12692)

Evidence: machine learning method evidence used in automatic assertion (ECO:0008004)